MapMan bin: Carbohydrate metabolism > starch metabolism > biosynthesis > plastidial phosphoglucose isomerase
Species: Citrus clementina
Database: MapMan bin assignment (PLAZA 5.0)
Identifier: 3.2.2.1
Parent bin: Carbohydrate metabolism > starch metabolism > biosynthesis

Genes assigned to this bin (1):
- LOC18041984 (glucose-6-phosphate isomerase 1, chloroplastic)
